Lipids in Desulfitobacterium metallireducens DSM 15288 853 15A
Subsystem of EMBL GEMs Desulfitobacterium metallireducens DSM 15288 853 15A, a genome-scale metabolic model of Desulfitobacterium metallireducens DSM 15288 853 15A. It holds 7 reactions and 8 genes.
The model file names no subsystems; reactions are grouped by the subsystem or pathway that their identifiers have in BiGG, VMH, KEGG or MetaCyc, so a group may be only a fragment of its pathway.

1. Acetyl CoA C acyltransferase  decanoyl CoA, EC 2.3.1.16
   Acetyl-CoA + Decanoyl CoA <=> 3-Oxododecanoyl-CoA + CoA  (cytosol)
   Genes: WP_006718478.1

2. Acetyl CoA C acyltransferase  dodecanoyl CoA
   Acetyl-CoA + Dodecanoyl CoA n C120CoA <=> 3-Oxotetradecanoyl-CoA + CoA  (cytosol)
   Genes: WP_006718478.1

3. Acyl CoA dehydrogenase  2 methylbutnoyl CoA, EC 1.3.99.2
   O2 + 2 2-Methylbutanoyl-CoA => 2 H2O + 2 Trans-2-Methylbut-2-enoyl-CoA  (cytosol)
   Genes: WP_006716124.1 or WP_006718782.1

4. Acyl CoA dehydrogenase  decanoyl CoA, EC 1.1.1, 1.3.99.3
   NAD+ + Decanoyl CoA <=> Trans-Dec-2-enoyl-CoA + H+ + NADH  (cytosol)
   Genes: WP_006715309.1 or WP_006715484.1

5. Acyl CoA dehydrogenase  dodecanoyl CoA
   NAD+ + Dodecanoyl CoA n C120CoA <=> H+ + NADH + Trans Dodec 2 enoyl CoA  (cytosol)
   Genes: WP_006715309.1 or WP_006715484.1

6. 3 hydroxyacyl CoA dehydrogenase
   NAD+ + 3-Hydroxy-2-methylpropanoate => H+ + NADH + S Methylmalonate semialdehyde  (cytosol)
   Genes: WP_006718480.1

7. B-ketoacyl synthetase (n-C14:0), EC 2.3.1.41
   Acetyl-CoA + 17 H+ + 6 Malonyl-CoA + 12 NADPH => 6 CO2 + 7 CoA + 5 H2O + 12 NADP+ + Tetradecanoate (n-C14:0)  (cytosol)
   Genes: WP_006716530.1 and WP_006716536.1